Organism: Pedobacter frigoris. Proteins placed by automatic annotation (unreviewed entries).

Sub-pathway: sirohydrochlorin from precorrin-2
Step 1 of 1: precorrin-2 dehydrogenase (EC 1.3.1.76). Genes: FA047_01845 (A0A4U1CN10)
  precorrin-2 + NAD(+) = sirohydrochlorin + NADH + 2 H(+) [RHEA:15613]

Pathway: siroheme biosynthesis (porphyrin-containing compound metabolism) in Pedobacter frigoris.
